Organism: Tetrapyrgos nigripes. Proteins placed by automatic annotation (unreviewed entries).

Sub-pathway: D-glyceraldehyde 3-phosphate and acetaldehyde from 2-deoxy-alpha-D-ribose 1-phosphate
Step 2 of 2: deoxyribose-phosphate aldolase (EC 4.1.2.4). Genes: D9758_015087 (A0A8H5C7T2)
  2-deoxy-D-ribose 5-phosphate = D-glyceraldehyde 3-phosphate + acetaldehyde [RHEA:12821]

Pathway: 2-deoxy-D-ribose 1-phosphate degradation (carbohydrate degradation) in Tetrapyrgos nigripes.
